One subsystem of EMBL GEMs Bacillus beveridgei MLTeJB, a genome-scale metabolic model of Bacillus beveridgei MLTeJB: 82 reactions and 36 genes.
The model file names no subsystems; reactions are grouped by the subsystem or pathway that their identifiers have in BiGG, VMH, KEGG or MetaCyc, so a group may be only a fragment of its pathway.

- Acetoacetyl-ACP + H+ + NADPH ⇌ (3R)-3-Hydroxyacyl-[acyl-carrier protein] + NADP+ in the cytosol. 3-oxoacyl-[acyl-carrier-protein] reductase (n-C4:0) (EC 1.1.1.100), encoded by WP_069363957.1 or WP_069365139.1 or WP_069365484.1 or WP_069365545.1 or WP_069365606.1 or WP_069365686.1.
- (3R)-3-Hydroxyacyl-[acyl-carrier protein] → But-2-enoyl-[acyl-carrier protein] + H2O in the cytosol. 3-hydroxyacyl-[acyl-carrier-protein] dehydratase (n-C4:0) (EC 4.2.1.58), no gene assigned.
- But-2-enoyl-[acyl-carrier protein] + H+ + NADH → Butyryl-ACP (n-C4:0ACP) + NAD+ in the cytosol. Enoyl-[acyl-carrier-protein] reductase (NADH) (n-C4:0) (EC 2.3.1.-), no gene assigned.
- Butyryl-ACP (n-C4:0ACP) + H+ + Malonyl-[acyl-carrier protein] → 3-Oxohexanoyl-[acyl-carrier protein] + Acyl carrier protein + CO2 in the cytosol. 3-oxoacyl-[acyl-carrier-protein] synthase (n-C6:0) (EC 2.3.1.86), encoded by WP_069366174.1.
- 3-Oxohexanoyl-[acyl-carrier protein] + H+ + NADPH ⇌ (R)-3-Hydroxyhexanoyl-[acyl-carrier protein] + NADP+ in the cytosol. 3-oxoacyl-[acyl-carrier-protein] reductase (n-C6:0) (EC 2.3.1.86), encoded by WP_069363957.1 or WP_069365139.1 or WP_069365484.1 or WP_069365545.1 or WP_069365606.1 or WP_069365686.1.
- (R)-3-Hydroxyhexanoyl-[acyl-carrier protein] → H2O + Trans-Hex-2-enoyl-[acyl-carrier protein] in the cytosol. 3-hydroxyacyl-[acyl-carrier-protein] dehydratase (n-C6:0) (EC 4.2.1.59), no gene assigned.
- H+ + NADPH + Trans-Hex-2-enoyl-[acyl-carrier protein] → Hexanoyl-ACP (n-C6:0ACP) + NADP+ in the cytosol. Enoyl-[acyl-carrier-protein] reductase (NADPH) (n-C6:0) (EC 2.3.1.86), no gene assigned.
- H+ + Hexanoyl-ACP (n-C6:0ACP) + Malonyl-[acyl-carrier protein] → 3-Oxooctanoyl-[acyl-carrier protein] + Acyl carrier protein + CO2 in the cytosol. 3-oxoacyl-[acyl-carrier-protein] synthase (n-C8:0) (EC 2.3.1.86), encoded by WP_069366174.1.
- 3-Oxooctanoyl-[acyl-carrier protein] + H+ + NADPH ⇌ (R)-3-Hydroxyoctanoyl-[acyl-carrier protein] + NADP+ in the cytosol. 3-oxoacyl-[acyl-carrier-protein] reductase (n-C8:0) (EC 2.3.1.86), encoded by WP_069363957.1 or WP_069365139.1 or WP_069365484.1 or WP_069365545.1 or WP_069365606.1 or WP_069365686.1.
- Acyl carrier protein + ATP + Tetradecanoate (n-C14:0) → AMP + Myristoyl-ACP (n-C14:0ACP) + Diphosphate in the cytosol. Acyl-[acyl-carrier-protein] synthetase (n-C14:0) (EC 6.2.1.20), no gene assigned.
- H+ + Malonyl-[acyl-carrier protein] + Myristoyl-ACP (n-C14:0ACP) → 3-Oxohexadecanoyl-[acyl-carrier protein] + Acyl carrier protein + CO2 in the cytosol. 3-oxoacyl-[acyl-carrier-protein] synthase (n-C16:0) (EC 2.3.1.86), encoded by WP_069366174.1.
- 3-Oxohexadecanoyl-[acyl-carrier protein] + H+ + NADPH ⇌ R-3-hydroxypalmitoyl-[acyl-carrier protein] + NADP+ in the cytosol. 3-oxoacyl-[acyl-carrier-protein] reductase (n-C16:0) (EC 2.3.1.86), encoded by WP_069363957.1 or WP_069365139.1 or WP_069365484.1 or WP_069365545.1 or WP_069365606.1 or WP_069365686.1.
- R-3-hydroxypalmitoyl-[acyl-carrier protein] → H2O + Trans-Hexadec-2-enoyl-[acyl-carrier protein] in the cytosol. 3-hydroxyacyl-[acyl-carrier-protein] dehydratase (n-C16:0) (EC 4.2.1.59), no gene assigned.
- H+ + NADPH + Trans-Hexadec-2-enoyl-[acyl-carrier protein] → NADP+ + Palmitoyl-ACP (n-C16:0ACP) in the cytosol. Enoyl-[acyl-carrier-protein] reductase (NADPH) (n-C16:0) (EC 1.3.1.10), no gene assigned.
- Acyl carrier protein + ATP + Hexadecanoate (n-C16:0) → AMP + Palmitoyl-ACP (n-C16:0ACP) + Diphosphate in the cytosol. Acyl-[acyl-carrier-protein] synthetase  (n-C16:0) (EC 6.2.1.20), no gene assigned.
- Acyl carrier protein + ATP + Hexadecenoate (n-C16:1) → AMP + Cis-hexadec-9-enoyl-[acyl-carrier protein] (n-C16:1) + Diphosphate in the cytosol. Acyl-[acyl-carrier-protein] synthetase  (n-C16:1), no gene assigned.
- H+ + Cis-hexadec-9-enoyl-[acyl-carrier protein] (n-C16:1) + Malonyl-[acyl-carrier protein] → 3-oxo-cis-vacc-11-enoyl-[acyl-carrier protein] + Acyl carrier protein + CO2 in the cytosol. 3-oxoacyl-[acyl-carrier-protein] synthase (n-C18:1) (EC 2.3.1.179), encoded by WP_069366174.1.
- 3-oxo-cis-vacc-11-enoyl-[acyl-carrier protein] + H+ + NADPH → (R)-3-hydroxy-cis-vacc-11-enoyl-[acyl-carrier protein] + NADP+ in the cytosol. 3-oxoacyl-[acyl-carrier-protein] reductase (n-C18:1) (EC 1.1.1.100), encoded by WP_069363957.1 or WP_069365139.1 or WP_069365484.1 or WP_069365545.1 or WP_069365606.1 or WP_069365686.1.
- (R)-3-hydroxy-cis-vacc-11-enoyl-[acyl-carrier protein] → H2O + Trans-3-cis-11-vacceoyl-[acyl-carrier protein] in the cytosol. 3-hydroxyacyl-[acyl-carrier-protein] dehydratase (n-C18:1) (EC 4.2.1.61), no gene assigned.
- H+ + NADH + Trans-3-cis-11-vacceoyl-[acyl-carrier protein] → NAD+ + Cis-octadec-11-enoyl-[acyl-carrier protein] (n-C18:1) in the cytosol. Enoyl-[acyl-carrier-protein] reductase (NADH) (n-C18:1) (EC 1.3.1.9), no gene assigned.
- Acyl carrier protein + ATP + Octadecenoate (n-C18:1) → AMP + Cis-octadec-11-enoyl-[acyl-carrier protein] (n-C18:1) + Diphosphate in the cytosol. Acyl-[acyl-carrier-protein] synthetase  (n-C18:1), no gene assigned.
- Acyl carrier protein + ATP + Octadecanoate (n-C18:0) → AMP + Octadecanoyl-ACP (n-C18:0ACP) + Diphosphate in the cytosol. Acyl-[acyl-carrier-protein] synthetase  (n-C18:0) (EC 6.2.1.20), no gene assigned.
- Acyl carrier protein + ATP + Dodecanoate (n-C12:0) → AMP + Dodecanoyl-ACP (n-C12:0ACP) + Diphosphate in the cytosol. Acyl-[acyl-carrier-protein] synthetase  (n-C12:0) (EC 6.2.1.), no gene assigned.
- Dodecanoyl-ACP (n-C12:0ACP) + H+ + Malonyl-[acyl-carrier protein] → 3-Oxotetradecanoyl-[acyl-carrier protein] + Acyl carrier protein + CO2 in the cytosol. 3-oxoacyl-[acyl-carrier-protein] synthase (n-C14:0) (EC 2.3.1.86), encoded by WP_069366174.1.
- 3-Oxotetradecanoyl-[acyl-carrier protein] + H+ + NADPH ⇌ (R)-3-Hydroxytetradecanoyl-[acyl-carrier protein] + NADP+ in the cytosol. 3-oxoacyl-[acyl-carrier-protein] reductase (n-C14:0) (EC 2.3.1.86), encoded by WP_069363957.1 or WP_069365139.1 or WP_069365484.1 or WP_069365545.1 or WP_069365606.1 or WP_069365686.1.
- Acyl carrier protein + ATP + Octanoate (n-C8:0) → AMP + Octanoyl-ACP (n-C8:0ACP) + Diphosphate in the cytosol. Acyl-[acyl-carrier-protein] synthetase  (n-C8:0) (EC 6.2.1.), no gene assigned.
- H+ + Malonyl-[acyl-carrier protein] + Octanoyl-ACP (n-C8:0ACP) → 3-Oxodecanoyl-[acyl-carrier protein] + Acyl carrier protein + CO2 in the cytosol. 3-oxoacyl-[acyl-carrier-protein] synthase (n-C10:0) (EC 2.3.1.86), encoded by WP_069366174.1.
- 3-Oxodecanoyl-[acyl-carrier protein] + H+ + NADPH ⇌ (R)-3-Hydroxydecanoyl-[acyl-carrier protein] + NADP+ in the cytosol. 3-oxoacyl-[acyl-carrier-protein] reductase (n-C10:0) (EC 2.3.1.86), encoded by WP_069363957.1 or WP_069365139.1 or WP_069365484.1 or WP_069365545.1 or WP_069365606.1 or WP_069365686.1.
- (R)-3-Hydroxydecanoyl-[acyl-carrier protein] → H2O + Trans-Dec-2-enoyl-[acyl-carrier protein] in the cytosol. 3-hydroxyacyl-[acyl-carrier-protein] dehydratase (n-C10:0) (EC 4.2.1.59), no gene assigned.
- H+ + NADH + Trans-Dec-2-enoyl-[acyl-carrier protein] → Decanoyl-ACP (n-C10:0ACP) + NAD+ in the cytosol. Enoyl-[acyl-carrier-protein] reductase (NADH) (n-C10:0) (EC 2.3.1.-), no gene assigned.
- Decanoyl-ACP (n-C10:0ACP) + H+ + Malonyl-[acyl-carrier protein] → 3-Oxododecanoyl-[acyl-carrier protein] + Acyl carrier protein + CO2 in the cytosol. 3-oxoacyl-[acyl-carrier-protein] synthase (n-C12:0) (EC 2.3.1.86), encoded by WP_069366174.1.
- 3-Oxododecanoyl-[acyl-carrier protein] + H+ + NADPH ⇌ (R)-3-Hydroxydodecanoyl-[acyl-carrier protein] + NADP+ in the cytosol. 3-oxoacyl-[acyl-carrier-protein] reductase (n-C12:0) (EC 2.3.1.86), encoded by WP_069363957.1 or WP_069365139.1 or WP_069365484.1 or WP_069365545.1 or WP_069365606.1 or WP_069365686.1.
- (R)-3-Hydroxydodecanoyl-[acyl-carrier protein] → H2O + Trans-Dodec-2-enoyl-[acyl-carrier protein] in the cytosol. 3-hydroxyacyl-[acyl-carrier-protein] dehydratase (n-C12:0) (EC 4.2.1.59), no gene assigned.
- H+ + NADH + Trans-Dodec-2-enoyl-[acyl-carrier protein] → Dodecanoyl-ACP (n-C12:0ACP) + NAD+ in the cytosol. Enoyl-[acyl-carrier-protein] reductase (NADH) (n-C12:0) (EC 2.3.1.-), no gene assigned.
- 2 D-Alanine + ATP ⇌ ADP + D-Alanyl-D-alanine + H+ + Phosphate in the cytosol. D-alanine-D-alanine ligase (reversible) (EC 6.3.2.4), encoded by WP_069365100.1 or WP_069365870.1.
- D-Alanyl-D-alanine + ATP + UDP-N-acetylmuramoyl-L-alanyl-D-gamma-glutamyl-meso-2,6-diaminopimelate → ADP + H+ + Phosphate + UDP-N-acetylmuramoyl-L-alanyl-D-glutamyl-meso-2,6-diaminopimeloyl-D-alanyl-D-alanine in the cytosol. UDP-N-acetylmuramoyl-L-alanyl-D-glutamyl-meso-2,6-diaminopimeloyl-D-alanyl-D-alanine synthetase (EC 6.3.2.10), encoded by WP_069365099.1.
- Undecaprenyl phosphate + UDP-N-acetylmuramoyl-L-alanyl-D-glutamyl-meso-2,6-diaminopimeloyl-D-alanyl-D-alanine → Undecaprenyl-diphospho-N-acetylmuramoyl-L-alanyl-D-glutamyl-meso-2,6-diaminopimeloyl-D-alanyl-D-alanine + UMP in the cytosol. Phospho-N-acetylmuramoyl-pentapeptide-transferase (meso-2,6-diaminopimelate) (EC 2.7.8.13), encoded by WP_069365274.1.
- UDP-N-acetyl-D-glucosamine + Undecaprenyl-diphospho-N-acetylmuramoyl-L-alanyl-D-glutamyl-meso-2,6-diaminopimeloyl-D-alanyl-D-alanine → H+ + Undecaprenyl-diphospho-N-acetylmuramoyl-(N-acetylglucosamine)-L-ala-D-glu-meso-2,6-diaminopimeloyl-D-ala-D-ala + UDP in the cytosol. UDP-N-acetylglucosamine-N-acetylmuramyl-(pentapeptide)pyrophosphoryl-undecaprenol N-acetylglucosamine transferase (EC 2.4.1.227), encoded by WP_069365272.1.
- Undecaprenyl-diphospho-N-acetylmuramoyl-(N-acetylglucosamine)-L-ala-D-glu-meso-2,6-diaminopimeloyl-D-ala-D-ala [cytosol] ⇌ Undecaprenyl-diphospho-N-acetylmuramoyl-(N-acetylglucosamine)-L-ala-D-glu-meso-2,6-diaminopimeloyl-D-ala-D-ala [extracellular space]. PBP substrate translocator, encoded by WP_069365269.1.
- Two linked disacharide pentapeptide murein units (uncrosslinked, middle of chain) + Undecaprenyl-diphospho-N-acetylmuramoyl-(N-acetylglucosamine)-L-ala-D-glu-meso-2,6-diaminopimeloyl-D-ala-D-ala → H+ + Three linked disacharide pentapeptide murein units (uncrosslinked, middle of chain) + Undecaprenyl diphosphate in the extracellular space. Murein polymerizing transglycosylase 2 (three linked units), encoded by WP_069364884.1.
- Three linked disacharide pentapeptide murein units (uncrosslinked, middle of chain) → 2 D-Alanine + Three disacharide linked murein units (pentapeptide crosslinked tetrapeptide (A2pm->D-ala) tetrapeptide corsslinked tetrapeptide (A2pm->D-ala)) (middle of chain) in the extracellular space. Murein crosslinking transpeptidase 1A:(A2pm->D-ala) (periplasm), encoded by WP_069364884.1.
- H2O + Three disacharide linked murein units (pentapeptide crosslinked tetrapeptide (A2pm->D-ala) tetrapeptide corsslinked tetrapeptide (A2pm->D-ala)) (middle of chain) → D-Alanine + Three disacharide linked murein units (tetrapeptide crosslinked tetrapeptide (A2pm->D-ala) & tetrapeptide corsslinked tetrapeptide (A2pm->D-ala)) (middle of chain) in the extracellular space. Murein D,D-carboxypeptidase (murein5px4px4p) (periplasm) (EC 3.4.16.4), encoded by WP_069364925.1.
- H2O + Undecaprenyl diphosphate → H+ + Phosphate + Undecaprenyl phosphate in the extracellular space. Undecaprenyl-diphosphatase (periplasm), encoded by WP_069364788.1.
- 2 Undecaprenyl-diphospho-N-acetylmuramoyl-(N-acetylglucosamine)-L-ala-D-glu-meso-2,6-diaminopimeloyl-D-ala-D-ala → 2 H+ + Two linked disacharide pentapeptide murein units (uncrosslinked, middle of chain) + 2 Undecaprenyl diphosphate in the extracellular space. Murein polymerizing transglycosylase, encoded by WP_069364884.1.
- Two linked disacharide pentapeptide murein units (uncrosslinked, middle of chain) → D-Alanine + Two disacharide linked murein units, pentapeptide crosslinked tetrapeptide (A2pm->D-ala) (middle of chain) in the extracellular space. Murein crosslinking transpeptidase 1A:(A2pm->D-ala) (periplasm), encoded by WP_069364884.1.
- H2O + Two disacharide linked murein units, pentapeptide crosslinked tetrapeptide (A2pm->D-ala) (middle of chain) → D-Alanine + Two disacharide linked murein units, tetrapeptide corsslinked tetrapeptide (A2pm->D-ala) (middle of chain) in the extracellular space. Murein D,D-carboxypeptidase (murein5px4p) (periplasm) (EC 3.4.16.4), encoded by WP_069364925.1.
- Two linked disacharide pentapeptide murein units (uncrosslinked, middle of chain) → D-Alanyl-D-alanine + Two disacharide linked murein units, pentapeptide corsslinked tripeptide (A2pm->A2pm) (middle of chain) in the extracellular space. Murein crosslinking transpeptidase 1B:(A2pm->A2pm) (periplasm), encoded by WP_069364884.1.
- H2O + Two linked disacharide pentapeptide murein units (uncrosslinked, middle of chain) → D-Alanine + Two linked disacharide pentapeptide and tetrapeptide murein units (uncrosslinked, middle of chain) in the extracellular space. Murein D,D-carboxypeptidase (murein5p5p) (periplasm) (EC 3.4.16.4), encoded by WP_069364925.1.
- H2O + Two linked disacharide pentapeptide and tetrapeptide murein units (uncrosslinked, middle of chain) → D-Alanine + Two linked disacharide tetrapeptide murein units (uncrosslinked, middle of chain) in the extracellular space. Murein D,D-carboxypeptidase (murein5p4p) (periplasm) (EC 3.4.16.4), encoded by WP_069364925.1.
- H2O + Tetradecanoyl-CoA (n-C14:0CoA) → CoA + H+ + Tetradecanoate (n-C14:0) in the cytosol. Fatty-acid-CoA thioesterase (tetradecanoate) (EC 3.1.2.2), no gene assigned.
- H2O + Stearoyl-CoA (n-C18:0CoA) → CoA + H+ + Octadecanoate (n-C18:0) in the cytosol. Fatty-acid-CoA thioesterase (octadecanoate) (EC 3.1.2.2), no gene assigned.
- H2O + Octanoyl-CoA (n-C8:0CoA) → CoA + H+ + Octanoate (n-C8:0) in the cytosol. Fatty-acid-CoA thioesterase (octanoate), no gene assigned.
- ATP [cytosol] + CoA [cytosol] + Dodecanoate (n-C12:0) [periplasm] + H+ [periplasm] → AMP [cytosol] + Dodecanoyl-CoA (n-C12:0CoA) [cytosol] + H+ [cytosol] + Diphosphate [cytosol]. Fatty-acid-CoA ligase (dodecanoate transport via vectoral Co-A coupling), no gene assigned.
- ATP [cytosol] + CoA [cytosol] + H+ [periplasm] + Tetradecenoate (n-C14:1) [periplasm] → AMP [cytosol] + H+ [cytosol] + Diphosphate [cytosol] + Tetradecenoyl-CoA (n-C14:1CoA) [cytosol]. Fatty-acid-CoA ligase (tetradecenoate transport via vectoral Co-A coupling), no gene assigned.
- H2O + Tetradecenoyl-CoA (n-C14:1CoA) → CoA + H+ + Tetradecenoate (n-C14:1) in the cytosol. Fatty-acid-CoA thioesterase (tetradecenoate), no gene assigned.
- ATP [cytosol] + CoA [cytosol] + H+ [periplasm] + Hexadecenoate (n-C16:1) [periplasm] → AMP [cytosol] + H+ [cytosol] + Hexadecenoyl-CoA (n-C16:1CoA) [cytosol] + Diphosphate [cytosol]. Fatty-acid-CoA ligase (hexadecenoate transport via vectoral Co-A coupling), no gene assigned.
- H2O + Hexadecenoyl-CoA (n-C16:1CoA) → CoA + H+ + Hexadecenoate (n-C16:1) in the cytosol. Fatty-acid-CoA thioesterase (hexadecenoate), no gene assigned.
- Acetyl-CoA + D-Glucosamine 1-phosphate → N-Acetyl-D-glucosamine 1-phosphate + CoA + H+ in the cytosol. Glucosamine-1-phosphate N-acetyltransferase (EC 2.3.1.157), encoded by WP_069366486.1.
- N-Acetyl-D-glucosamine 1-phosphate + H+ + UTP → Diphosphate + UDP-N-acetyl-D-glucosamine in the cytosol. UDP-N-acetylglucosamine diphosphorylase (EC 2.7.7.23), encoded by WP_069366486.1.
- Phosphoenolpyruvate + UDP-N-acetyl-D-glucosamine → Phosphate + UDP-N-acetyl-3-O-(1-carboxyvinyl)-D-glucosamine in the cytosol. UDP-N-acetylglucosamine 1-carboxyvinyltransferase (EC 2.5.1.7), encoded by WP_069363720.1 or WP_069363763.1.
- H+ + NADPH + UDP-N-acetyl-3-O-(1-carboxyvinyl)-D-glucosamine → NADP+ + UDP-N-acetylmuramate in the cytosol. UDP-N-acetylenolpyruvoylglucosamine reductase (EC 1.3.1.98), encoded by WP_069365271.1.
- L-Alanine + ATP + UDP-N-acetylmuramate → ADP + H+ + Phosphate + UDP-N-acetylmuramoyl-L-alanine in the cytosol. UDP-N-acetylmuramoyl-L-alanine synthetase (EC 6.3.2.8), encoded by WP_069364255.1.
- ATP + D-Glutamate + UDP-N-acetylmuramoyl-L-alanine → ADP + H+ + Phosphate + UDP-N-acetylmuramoyl-L-alanyl-D-glutamate in the cytosol. UDP-N-acetylmuramoyl-L-alanyl-D-glutamate synthetase (EC 6.3.2.9), encoded by WP_069365273.1.
- Meso-2,6-Diaminoheptanedioate + ATP + UDP-N-acetylmuramoyl-L-alanyl-D-glutamate → ADP + H+ + Phosphate + UDP-N-acetylmuramoyl-L-alanyl-D-gamma-glutamyl-meso-2,6-diaminopimelate in the cytosol. UDP-N-acetylmuramoyl-L-alanyl-D-glutamyl-meso-2,6-diaminopimelate synthetase (EC 6.3.2.13), encoded by WP_069365276.1 or WP_084007446.1.
- CTP + D-Glucose 1-phosphate + H+ ⇌ Diphosphate + CDP-glucose in the cytosol. Alpha-D-glucose cytidylyltransferase (EC 2.7.7.33), no gene assigned.
- CDP-glucose → H2O + CDP-4-dehydro-6-deoxy-D-glucose in the cytosol. CDP glucose 4 6 dehydratase (EC 4.2.1.45), no gene assigned.
- H+ + NADH + CDP-4-dehydro-6-deoxy-D-glucose → H2O + NAD+ + CDP-4-dehydro-3-6-dideoxy-D-glucose in the cytosol. CDP 4 dehydro 6 deoxyglucose reductase, no gene assigned.
- H+ + NADH + CDP-4-dehydro-3-6-dideoxy-D-glucose → NAD+ + CDP-abequose in the cytosol. CDP abequose synthase, no gene assigned.
- DTTP + D-Glucose 1-phosphate + H+ → DTDPglucose + Diphosphate in the cytosol. Glucose-1-phosphate thymidylyltransferase (EC 2.7.7.24), encoded by WP_069363818.1.
- DTDPglucose → DTDP-4-dehydro-6-deoxy-D-glucose + H2O in the cytosol. DTDPglucose 4,6-dehydratase (EC 4.2.1.46), encoded by WP_069363617.1 or WP_069363819.1.
- DTDP-4-dehydro-6-deoxy-D-glucose → DTDP-4-dehydro-6-deoxy-L-mannose in the cytosol. DTDP-4-dehydrorhamnose 3,5-epimerase (EC 5.1.3.13), no gene assigned.
- DTDP-4-dehydro-6-deoxy-L-mannose + H+ + NADPH → DTDP-L-rhamnose + NADP+ in the cytosol. DTDP-4-dehydrorhamnose reductase (EC 1.1.1.133), no gene assigned.
- D-Glucose 1-phosphate + H+ + UTP → Diphosphate + UDPglucose in the cytosol. UTP-glucose-1-phosphate uridylyltransferase (irreversible) (EC 2.7.7.9), encoded by WP_069363801.1.
- H2O + 2 NAD+ + UDPglucose → 3 H+ + 2 NADH + UDP-D-glucuronate in the cytosol. UDPglucose 6-dehydrogenase (EC 1.1.1.22), encoded by WP_069363812.1.
- D-Fructose 6-phosphate + L-Glutamine → D-Glucosamine 6-phosphate + L-Glutamate in the cytosol. Glutamine-fructose-6-phosphate transaminase (EC 2.6.1.16), encoded by WP_069366180.1 or WP_084007497.1.
- D-Glucosamine 1-phosphate ⇌ D-Glucosamine 6-phosphate in the cytosol. Phosphoglucosamine mutase (EC 5.4.2.10), encoded by WP_069366781.1.
- D-Glutamate ⇌ L-Glutamate in the cytosol. Glutamate racemase (EC 5.1.1.3), encoded by WP_069364427.1.
- GDP + H+ + D-Mannose 1-phosphate → GDP-D-mannose + Phosphate in the cytosol. Mannose-1-phosphate guanylyltransferase (GDP) (EC 2.7.7.22), encoded by WP_069363810.1.
- H2O + Two linked disacharide pentapeptide and tripeptide murein units (uncrosslinked, middle of chain) → D-Alanine + Two linked disacharide tetrapeptide and tripeptide murein units (uncrosslinked, middle of chain) in the extracellular space. Murein D,D-carboxypeptidase (murein5p3p) (periplasm) (EC 3.4.16.4), encoded by WP_069364925.1.
- H2O + 1D-myo-Inositol 1-phosphate → Myo-Inositol + Phosphate in the cytosol. Myo-inositol 1-phosphatase (EC 3.1.3.25), encoded by WP_069365306.1.
- Acetyl-CoA + Undecaprenyl diphosphate galactose-rhamnose-mannose-abequose → CoA + Undecaprenyl diphosphate galactose-rhamnose-mannose-abequose-acetyl in the cytosol. O-antigen Acetyl-Transferase, no gene assigned.
- H2O + Undecaprenyl diphosphate → H+ + Phosphate + Undecaprenyl phosphate in the cytosol. Undecaprenyl-diphosphatase, encoded by WP_069364618.1 or WP_069364788.1.

Genes: WP_069363957.1, WP_069365139.1, WP_069365484.1, WP_069365545.1, WP_069365606.1, WP_069365686.1, WP_069366174.1, WP_069365100.1, WP_069365870.1, WP_069366486.1, WP_069363818.1, WP_069363801.1, WP_069366180.1, WP_084007497.1, WP_069364427.1, WP_069363810.1, WP_069364884.1, WP_069364925.1, WP_069365306.1, WP_069365274.1, WP_069366781.1, WP_069363617.1, WP_069363819.1, WP_069365276.1, WP_084007446.1, WP_069365269.1, WP_069363720.1, WP_069363763.1, WP_069365272.1, WP_069365273.1, WP_069364255.1, WP_069365271.1, WP_069364618.1, WP_069364788.1, WP_069363812.1, WP_069365099.1

Subsystem: Cell Envelope Biosynthesis